Aromatic amino acid biosynthesis in Methanoculleus bourgensis

Genome GCF_900036045.1 (Euryarchaeota); 14 of 23 orthologous groups present.

- AroD, 3-dehydroquinate dehydratase (COG0710; EC 4.2.1.10): MAB1_RS10450 (WP_062265031.1, 209 aa)
  3-dehydroquinate = 3-dehydroshikimate + H2O
- AroE, Shikimate 5-dehydrogenase (COG0169; EC 1.1.1.25): MAB1_RS10440 (WP_062265027.1, 451 aa)
  shikimate + NADP(+) = 3-dehydroshikimate + NADPH + H(+)
- AroK, Shikimate kinase (COG0703; EC 2.7.1.71): MAB1_RS10440 (WP_062265027.1, 451 aa), MAB1_RS12655 (WP_048104910.1, 166 aa)
  shikimate + ATP = 3-phosphoshikimate + ADP + H(+)
- AroA, 5-enolpyruvylshikimate-3-phosphate synthase (COG0128; EC 2.5.1.19): MAB1_RS10435 (WP_062265025.1, 422 aa)
  3-phosphoshikimate + phosphoenolpyruvate = 5-O-(1-carboxyvinyl)-3-phosphoshikimate + phosphate
- AroC, Chorismate synthase (COG0082; EC 4.2.3.5): MAB1_RS10445 (WP_062265029.1, 332 aa)
  5-O-(1-carboxyvinyl)-3-phosphoshikimate = chorismate + phosphate
- PheA, Chorismate mutase (COG1605; EC 5.4.99.5): MAB1_RS00445 (WP_062261039.1, 94 aa)
  chorismate = prephenate
- PheA2, Prephenate dehydratase (COG0077; EC 4.2.1.51): MAB1_RS10430 (WP_062265023.1, 264 aa)
  prephenate + H(+) = 3-phenylpyruvate + CO2 + H2O
- TyrA, Prephenate dehydrogenase (COG0287; EC 1.3.1.12): MAB1_RS10425 (WP_062266641.1, 274 aa)
  prephenate + NAD(+) = 3-(4-hydroxyphenyl)pyruvate + CO2 + NADH
- TrpE, Anthranilate/para-aminobenzoate synthases component I (COG0147): MAB1_RS15875 (WP_062263938.1, 274 aa)
- PabA, Anthranilate/para-aminobenzoate synthase component II (glutamine amidotransferase) (COG0512): MAB1_RS07630 (WP_062266530.1, 193 aa)
- TrpF, Phosphoribosylanthranilate isomerase (COG0135; EC 5.3.1.24): MAB1_RS01260 (WP_062261337.1, 220 aa)
  N-(5-phospho-beta-D-ribosyl)anthranilate = 1-(2-carboxyphenylamino)-1-deoxy-D-ribulose 5-phosphate
- TrpC, Indole-3-glycerol phosphate synthase (COG0134; EC 4.1.1.48): MAB1_RS07640 (WP_272946975.1, 145 aa), MAB1_RS16660 (WP_272947044.1, 94 aa)
  1-(2-carboxyphenylamino)-1-deoxy-D-ribulose 5-phosphate + H(+) = (1S,2R)-1-C-(indol-3-yl)glycerol 3-phosphate + CO2 + H2O
- TrpA, Tryptophan synthase alpha chain (COG0159; EC 4.2.1.20): MAB1_RS16665 (WP_272946976.1, 144 aa), MAB1_RS16670 (WP_272947045.1, 140 aa)
  (1S,2R)-1-C-(indol-3-yl)glycerol 3-phosphate + L-serine = D-glyceraldehyde 3-phosphate + L-tryptophan + H2O
- TrpB2, Predicted alternative tryptophan synthase beta-subunit (paralog of TrpB) (COG1350; EC 4.2.1.20): MAB1_RS07615 (WP_062263933.1, 452 aa)
  (1S,2R)-1-C-(indol-3-yl)glycerol 3-phosphate + L-serine = D-glyceraldehyde 3-phosphate + L-tryptophan + H2O
Not found in this genome: AroGA (COG2876), AroG1 (COG0722), AroG2 (COG3200), AroB (COG0337), AroQ (COG0757), AroK2 (COG1685), AroH (COG4401), TrpD (COG0547), TrpB (COG0133)
